One subsystem of EMBL GEMs Solirubrobacter soli DSM 22325, a genome-scale metabolic model of Solirubrobacter soli DSM 22325: 24 reactions and 3 genes.
The model file names no subsystems; reactions are grouped by the subsystem or pathway that their identifiers have in BiGG, VMH, KEGG or MetaCyc, so a group may be only a fragment of its pathway.

- (R)-3-Hydroxydecanoyl-[acyl-carrier protein] + CoA <-> Acyl carrier protein + (R)-Hydroxydecanoyl-CoA in the cytosol. 3 Hydroxyacyl ACPCoA Transacylase, no gene assigned.
- (R)-3-Hydroxydodecanoyl-[acyl-carrier protein] + CoA <-> Acyl carrier protein + (R)-3-Hydroxydodecanoyl-CoA in the cytosol. 3 Hydroxyacyl ACPCoA Transacylase, no gene assigned.
- (R)-3-Hydroxytetradecanoyl-[acyl-carrier protein] + CoA <-> Acyl carrier protein + (R)-3-hydroxytetradecanoyl-coa in the cytosol. 3 Hydroxyacyl ACPCoA Transacylase, no gene assigned.
- (R)-3-Hydroxyhexanoyl-[acyl-carrier protein] + CoA <-> Acyl carrier protein + (R)-Hydroxyhexanoyl-CoA in the cytosol. 3 Hydroxyacyl ACPCoA Transacylase, no gene assigned.
- (R)-3-Hydroxyoctanoyl-[acyl-carrier protein] + CoA <-> Acyl carrier protein + (R)-Hydroxyoctanoyl-CoA in the cytosol. 3 Hydroxyacyl ACPCoA Transacylase, no gene assigned.
- (R)-Hydroxyoctanoyl-CoA + Medium-chain length Polyhydroxyalkanoate growing. -> CoA + C8:0-Medium-chain length Polyhydroxyalkanoate. in the cytosol. PHAPC80, encoded by WP_084285958.1.
- CoA + C8:0-Medium-chain length Polyhydroxyalkanoate. -> (R)-Hydroxyoctanoyl-CoA + Medium-chain length Polyhydroxyalkanoate growing. in the cytosol. DPHAPC80, encoded by WP_037501139.1.
- 3-Oxooctanoyl-CoA + H+ + NADPH <-> NADP+ + (R)-Hydroxyoctanoyl-CoA in the cytosol. 3R  3 Hydroxyacyl CoANADP oxidoreductase (EC 1.1.1.36), encoded by WP_028061999.1.
- (R)-Hydroxydecanoyl-CoA + Medium-chain length Polyhydroxyalkanoate growing. -> CoA + C10:0-Medium-chain length Polyhydroxyalkanoate. in the cytosol. PHAPC100, encoded by WP_084285958.1.
- CoA + C10:0-Medium-chain length Polyhydroxyalkanoate. -> (R)-Hydroxydecanoyl-CoA + Medium-chain length Polyhydroxyalkanoate growing. in the cytosol. DPHAPC100, encoded by WP_037501139.1.
- 3-Oxodecanoyl-CoA + H+ + NADPH <-> NADP+ + (R)-Hydroxydecanoyl-CoA in the cytosol. 3R  3 Hydroxyacyl CoANADP oxidoreductase (EC 1.1.1.36), encoded by WP_028061999.1.
- (R)-3-Hydroxydodecanoyl-CoA + Medium-chain length Polyhydroxyalkanoate growing. -> CoA + C12:0-Medium-chain length Polyhydroxyalkanoate. in the cytosol. PHAPC120, encoded by WP_084285958.1.
- CoA + C12:0-Medium-chain length Polyhydroxyalkanoate. -> (R)-3-Hydroxydodecanoyl-CoA + Medium-chain length Polyhydroxyalkanoate growing. in the cytosol. DPHAPC120, encoded by WP_037501139.1.
- 3-Oxododecanoyl-CoA + H+ + NADPH <-> NADP+ + (R)-3-Hydroxydodecanoyl-CoA in the cytosol. R  Hydroxyacyl CoANADP oxidoreductase, encoded by WP_028061999.1.
- (R)-Hydroxydodecanoyl-5-en-CoA + Medium-chain length Polyhydroxyalkanoate growing. -> CoA + C12:1-Medium-chain length Polyhydroxyalkanoate. in the cytosol. PHAPC121, encoded by WP_084285958.1.
- CoA + C12:1-Medium-chain length Polyhydroxyalkanoate. -> (R)-Hydroxydodecanoyl-5-en-CoA + Medium-chain length Polyhydroxyalkanoate growing. in the cytosol. DPHAPC121, encoded by WP_037501139.1.
- (R)-3-hydroxytetradecanoyl-coa + Medium-chain length Polyhydroxyalkanoate growing. -> CoA + C14:0-Medium-chain length Polyhydroxyalkanoate. in the cytosol. PHAPC140, encoded by WP_084285958.1.
- CoA + C14:0-Medium-chain length Polyhydroxyalkanoate. -> (R)-3-hydroxytetradecanoyl-coa + Medium-chain length Polyhydroxyalkanoate growing. in the cytosol. DPHAPC140, encoded by WP_037501139.1.
- 3-Oxotetradecanoyl-CoA + H+ + NADPH <-> NADP+ + (R)-3-hydroxytetradecanoyl-coa in the cytosol. 3R  3 Hydroxyacyl CoANADP oxidoreductase (EC 1.1.1.36), encoded by WP_028061999.1.
- (R)-3-hydroxy-cis-myristol-7-eoyl-CoA + Medium-chain length Polyhydroxyalkanoate growing. -> CoA + C14:1-Medium-chain length Polyhydroxyalkanoate. in the cytosol. PHAPC141, encoded by WP_084285958.1.
- CoA + C14:1-Medium-chain length Polyhydroxyalkanoate. -> (R)-3-hydroxy-cis-myristol-7-eoyl-CoA + Medium-chain length Polyhydroxyalkanoate growing. in the cytosol. DPHAPC141, encoded by WP_037501139.1.
- (R)-Hydroxyhexanoyl-CoA + Medium-chain length Polyhydroxyalkanoate growing. -> CoA + C6:0-Medium-chain length Polyhydroxyalkanoate in the cytosol. PHAPC60, encoded by WP_084285958.1.
- CoA + C6:0-Medium-chain length Polyhydroxyalkanoate -> (R)-Hydroxyhexanoyl-CoA + Medium-chain length Polyhydroxyalkanoate growing. in the cytosol. DPHAPC60, encoded by WP_037501139.1.
- 3-Oxohexanoyl-CoA + H+ + NADPH <-> NADP+ + (R)-Hydroxyhexanoyl-CoA in the cytosol. 3R  3 Hydroxyacyl CoANADP oxidoreductase (EC 1.1.1.36), encoded by WP_028061999.1.

Subsystem: PHAs Metabolism